L-phenylalanine biosynthesis in Corynebacterium deserti GIMN1.010

Class: Amino-acid biosynthesis. Proteins placed by automatic annotation (unreviewed entries).

Sub-pathway: phenylpyruvate from prephenate
Step 1 of 1: prephenate dehydratase (EC 4.2.1.51). Genes: pheA (CDES_13040, A0A0M4CI45)
  prephenate + H(+) = 3-phenylpyruvate + CO2 + H2O [RHEA:21648]
